L-cysteine biosynthesis in Lihuaxuella thermophila

Class: Amino-acid biosynthesis. Proteins placed by automatic annotation (unreviewed entries).

Sub-pathway: L-cysteine from L-serine
Step 1 of 2: serine O-acetyltransferase (EC 2.3.1.30). Genes: SAMN05444955_11554 (A0A1H8HUA2)
  L-serine + acetyl-CoA = O-acetyl-L-serine + CoA [RHEA:24560]
Step 2 of 2: cysteine synthase (EC 2.5.1.47). Genes: SAMN05444955_105244 (A0A1H8DL93), SAMN05444955_11497 (A0A1H8HLY4), SAMN05444955_11627 (A0A1H8I526)
  O-acetyl-L-serine + hydrogen sulfide = L-cysteine + acetate [RHEA:14829]
